Organism: Nothobranchius furzeri. Proteins placed by automatic annotation (unreviewed entries).

Sub-pathway: N-acetylputrescine from putrescine
Step 1 of 1: diamine N-acetyltransferase (EC 2.3.1.57). Genes: SAT1 (A0A1A8AE25)
  an alkane-alpha,omega-diamine + acetyl-CoA = an N-acetylalkane-alpha,omega-diamine + CoA + H(+) [RHEA:11116]
  spermine + acetyl-CoA = N(1)-acetylspermine + CoA + H(+) [RHEA:33099]
  spermidine + acetyl-CoA = N(1)-acetylspermidine + CoA + H(+) [RHEA:28150]

Pathway: putrescine degradation (amine and polyamine degradation) in Nothobranchius furzeri.
